L-proline degradation into L-glutamate in Shewanella oneidensis MR-1

Class: Amino-acid degradation. Proteins placed by automatic annotation (unreviewed entries).

Sub-pathway: L-glutamate from L-proline
Step 2 of 2: L-glutamate gamma-semialdehyde dehydrogenase (EC 1.2.1.88); proline dehydrogenase (EC 1.5.5.2). Genes: putA (SO_3774, Q8EAW7)
  L-glutamate 5-semialdehyde + NAD(+) + H2O = L-glutamate + NADH + 2 H(+) [RHEA:30235]
  L-proline + a quinone = (S)-1-pyrroline-5-carboxylate + a quinol + H(+) [RHEA:23784]
